Glycerophospholipid metabolism in Salipiger bermudensis HTCC2601

Class: Membrane lipid metabolism. Proteins placed by automatic annotation (unreviewed entries).

Member: glycerol-3-phosphate dehydrogenase [NAD(P)(+)] (EC 1.1.1.94); glycerol-3-phosphate dehydrogenase (NAD(+)) (EC 1.1.1.8). Genes: gpsA (R2601_24874, Q0FMB0), gpsA (R2601_15050, Q0FMS3)
  sn-glycerol 3-phosphate + NAD(+) = dihydroxyacetone phosphate + NADH + H(+) [RHEA:11092]
  sn-glycerol 3-phosphate + NADP(+) = dihydroxyacetone phosphate + NADPH + H(+) [RHEA:11096]
